MapMan bin: protein > synthesis > ribosomal protein > eukaryotic > 60S subunit > L38
Species: Physcomitrium patens
Database: MapMan bin assignment (MapMan 3, cosmoss V1.6)
Identifier: 29.2.1.2.2.38
Parent bin: protein > synthesis > ribosomal protein > eukaryotic > 60S subunit

Genes assigned to this bin (5):
Pp1s227_122V6.1, Pp1s288_10V6.1, Pp1s3_445V6.1, Pp1s46_212V6.1, Pp1s67_172V6.1
